# Cell wall organisation > pectin > homogalacturonan > biosynthesis > methyltransferase (CGR)

Organism: Brassica oleracea
Source: MapMan bin assignment (PLAZA 5.0)

Genes assigned to this bin (4):
BolC3t18249H, BolC9t53968H, BolC1t03002H, BolC8t50088H

Identifier: 21.3.1.1.3
Parent bin: Cell wall organisation > pectin > homogalacturonan > biosynthesis
